One subsystem of AGORA2 Phascolarctobacterium succinatutens YIT 12067, a genome-scale metabolic model of Phascolarctobacterium succinatutens YIT 12067, version 2.01: 207 reactions.
Reactions are grouped by the subsystem they have in other AGORA2 strains.

- 7-Aminoclonazepam [extracellular] <-> 7-Aminoclonazepam [periplasm]. 7-Aminoclonazepam diffusion extracellular to periplasm, no gene assigned.
- 7-Aminoclonazepam [periplasm] <-> 7-Aminoclonazepam [cytoplasm]. 7-Aminoclonazepam transport, reversible, hypothetical reaction, periplasmatic, no gene assigned.
- Adenosylcobalamin [extracellular] <-> Adenosylcobalamin [periplasm]. Adenosylcobalamin diffusion extracellular to periplasm, no gene assigned.
- Adenosylcobalamin [periplasm] + ATP [cytoplasm] + H2O [cytoplasm] -> Adenosylcobalamin [cytoplasm] + ADP [cytoplasm] + H+ [cytoplasm] + phosphate [cytoplasm]. Adenosylcobalamin transport via ABC system, periplasmatic, no gene assigned.
- L-alanyl-L-aspartate [extracellular] <-> L-alanyl-L-aspartate [periplasm]. L-alanyl-L-aspartate diffusion extracellular to periplasm, no gene assigned.
- L-alanyl-L-aspartate [periplasm] + ATP [cytoplasm] + H2O [cytoplasm] -> ADP [cytoplasm] + L-alanyl-L-aspartate [cytoplasm] + H+ [cytoplasm] + phosphate [cytoplasm]. L-alanyl-L-aspartate transport via ABC system, periplasmatic, no gene assigned.
- L-alanyl-L-glutamine [extracellular] <-> L-alanyl-L-glutamine [periplasm]. L-alanyl-L-glutamine diffusion extracellular to periplasm, no gene assigned.
- L-alanyl-L-glutamine [periplasm] + ATP [cytoplasm] + H2O [cytoplasm] -> ADP [cytoplasm] + L-alanyl-L-glutamine [cytoplasm] + H+ [cytoplasm] + phosphate [cytoplasm]. L-alanyl-L-glutamine transport via ABC system, periplasmatic, no gene assigned.
- L-alanyl-L-glutamate [extracellular] <-> L-alanyl-L-glutamate [periplasm]. L-alanyl-L-glutamate diffusion extracellular to periplasm, no gene assigned.
- L-alanyl-L-glutamate [periplasm] + ATP [cytoplasm] + H2O [cytoplasm] -> ADP [cytoplasm] + L-alanyl-L-glutamate [cytoplasm] + H+ [cytoplasm] + phosphate [cytoplasm]. L-alanyl-L-glutamate transport via ABC system, periplasmatic, no gene assigned.
- L-alanylglycine [extracellular] <-> L-alanylglycine [periplasm]. L-alanylglycine diffusion extracellular to periplasm, no gene assigned.
- L-alanylglycine [periplasm] + ATP [cytoplasm] + H2O [cytoplasm] -> ADP [cytoplasm] + L-alanylglycine [cytoplasm] + H+ [cytoplasm] + phosphate [cytoplasm]. L-alanylglycine transport via ABC system, periplasmatic, no gene assigned.
- L-alanyl-L-histidine [extracellular] <-> L-alanyl-L-histidine [periplasm]. L-alanyl-L-histidine diffusion extracellular to periplasm, no gene assigned.
- L-alanyl-L-histidine [periplasm] + ATP [cytoplasm] + H2O [cytoplasm] -> ADP [cytoplasm] + L-alanyl-L-histidine [cytoplasm] + H+ [cytoplasm] + phosphate [cytoplasm]. L-alanyl-L-histidine transport via ABC system, periplasmatic, no gene assigned.
- L-alanyl-L-leucine [extracellular] <-> L-alanyl-L-leucine [periplasm]. L-alanyl-L-leucine diffusion extracellular to periplasm, no gene assigned.
- L-alanyl-L-leucine [periplasm] + ATP [cytoplasm] + H2O [cytoplasm] -> ADP [cytoplasm] + L-alanyl-L-leucine [cytoplasm] + H+ [cytoplasm] + phosphate [cytoplasm]. L-alanyl-L-leucine transport via ABC system, periplasmatic, no gene assigned.
- L-alanyl-L-threonine [extracellular] <-> L-alanyl-L-threonine [periplasm]. L-alanyl-L-threonine diffusion extracellular to periplasm, no gene assigned.
- L-alanyl-L-threonine [periplasm] + ATP [cytoplasm] + H2O [cytoplasm] -> ADP [cytoplasm] + L-alanyl-L-threonine [cytoplasm] + H+ [cytoplasm] + phosphate [cytoplasm]. L-alanyl-L-threonine transport via ABC system, periplasmatic, no gene assigned.
- 7-Amino Nitrozepam [extracellular] <-> 7-Amino Nitrozepam [periplasm]. 7-Amino Nitrozepam diffusion extracellular to periplasm, no gene assigned.
- 7-Amino Nitrozepam [periplasm] <-> 7-Amino Nitrozepam [cytoplasm]. 7-Amino Nitrozepam transport, reversible, hypothetical reaction, periplasmatic, no gene assigned.
- L-arabinose [extracellular] <-> L-arabinose [periplasm]. L-arabinose diffusion extracellular to periplasm, no gene assigned.
- L-arabinose [periplasm] + ATP [cytoplasm] + H2O [cytoplasm] -> ADP [cytoplasm] + L-arabinose [cytoplasm] + H+ [cytoplasm] + phosphate [cytoplasm]. L-arabinose transport via ABC system, periplasmatic (EC 3.6.3.17), no gene assigned.
- Arsenobetaine [extracellular] <-> Arsenobetaine [periplasm]. Arsenobetaine diffusion extracellular to periplasm, no gene assigned.
- Arsenobetaine [periplasm] + ATP [cytoplasm] + H2O [cytoplasm] -> ADP [cytoplasm] + Arsenobetaine [cytoplasm] + H+ [cytoplasm] + phosphate [cytoplasm]. arsenobetaine transport in via ABC system, periplasmatic, no gene assigned.
- L-asparagine [extracellular] <-> L-asparagine [periplasm]. L-asparagine diffusion extracellular to periplasm, no gene assigned.
- L-asparagine [periplasm] + H+ [periplasm] <-> L-asparagine [cytoplasm] + H+ [cytoplasm]. L-asparagine reversible transport via proton symport, periplasmatic, no gene assigned.
- Biotin [extracellular] <-> Biotin [periplasm]. Biotin diffusion extracellular to periplasm, no gene assigned.
- ATP [cytoplasm] + Biotin [periplasm] + H2O [cytoplasm] -> ADP [cytoplasm] + Biotin [cytoplasm] + H+ [cytoplasm] + phosphate [cytoplasm]. Biotin transport via ABC system, periplasmatic, no gene assigned.
- calcium(2+) [extracellular] <-> calcium(2+) [periplasm]. calcium(2+) diffusion extracellular to periplasm (EC 3.6.3.8), no gene assigned.
- ATP [cytoplasm] + calcium(2+) [periplasm] + H2O [cytoplasm] -> ADP [cytoplasm] + calcium(2+) [cytoplasm] + H+ [cytoplasm] + phosphate [cytoplasm]. calcium transport via ABC system, periplasmatic (EC 3.6.3, 3.6.3.8), no gene assigned.
- Cob(I)alamin [extracellular] <-> Cob(I)alamin [periplasm]. Cob(I)alamin diffusion extracellular to periplasm, no gene assigned.
- ATP [cytoplasm] + Cob(I)alamin [periplasm] + H2O [cytoplasm] -> ADP [cytoplasm] + Cob(I)alamin [cytoplasm] + H+ [cytoplasm] + phosphate [cytoplasm]. Cob(1)alamin transport via ABC system, periplasmatic (EC 3.6.3.33), no gene assigned.
- Cob(II)alamin [extracellular] <-> Cob(II)alamin [periplasm]. Cob(II)alamin diffusion extracellular to periplasm, no gene assigned.
- ATP [cytoplasm] + Cob(II)alamin [periplasm] + H2O [cytoplasm] -> ADP [cytoplasm] + Cob(II)alamin [cytoplasm] + H+ [cytoplasm] + phosphate [cytoplasm]. Cob(II)alamin transport via ABC system, periplasmatic, no gene assigned.
- ATP [cytoplasm] + Cadmium [cytoplasm] + H2O [cytoplasm] -> ADP [cytoplasm] + Cadmium [periplasm] + H+ [cytoplasm] + phosphate [cytoplasm]. cadmium transport out via ABC system, periplasmatic, no gene assigned.
- Cadmium [extracellular] <-> Cadmium [periplasm]. Cadmium diffusion extracellular to periplasm, no gene assigned.
- L-cysteinylglycine [extracellular] <-> L-cysteinylglycine [periplasm]. L-cysteinylglycine diffusion extracellular to periplasm, no gene assigned.
- ATP [cytoplasm] + L-cysteinylglycine [periplasm] + H2O [cytoplasm] -> ADP [cytoplasm] + L-cysteinylglycine [cytoplasm] + H+ [cytoplasm] + phosphate [cytoplasm]. L-cysteinylglycine transport via ABC system, periplasmatic, no gene assigned.
- Chloramphenicol [extracellular] <-> Chloramphenicol [periplasm]. Chloramphenicol diffusion extracellular to periplasm, no gene assigned.
- Chloramphenicol [periplasm] <-> Chloramphenicol [cytoplasm]. Chloramphenicol transport, reversible, hypothetical reaction, periplasmatic, no gene assigned.
- Chloride [extracellular] <-> Chloride [periplasm]. Chloride diffusion extracellular to periplasm, no gene assigned.
- Chloride [periplasm] <-> Chloride [cytoplasm]. Major Facilitator(MFS) TCDB:2.A.1.14.6, periplasmatic, no gene assigned.
- CO2 [extracellular] <-> CO2 [periplasm]. carbon dioxide diffusion extracellular to periplasm, no gene assigned.
- CO2 [periplasm] <-> CO2 [cytoplasm]. CO2 Transporter via Diffusion, periplasmatic, no gene assigned.
- Co2+ [extracellular] <-> Co2+ [periplasm]. Co2+ diffusion extracellular to periplasm, no gene assigned.
- ATP [cytoplasm] + Co2+ [periplasm] + H2O [cytoplasm] -> ADP [cytoplasm] + Co2+ [cytoplasm] + H+ [cytoplasm] + phosphate [cytoplasm]. Cobalt transport via ABC system, periplasmatic, no gene assigned.
- chromate [cytoplasm] + H+ [periplasm] <-> chromate [periplasm] + H+ [cytoplasm]. chromate transport out via proton antiport, periplasmatic, no gene assigned.
- chromate [extracellular] <-> chromate [periplasm]. chromate diffusion extracellular to periplasm, no gene assigned.
- crotonobetaine [extracellular] <-> crotonobetaine [periplasm]. crotonobetaine diffusion extracellular to periplasm, no gene assigned.
- ATP [cytoplasm] + crotonobetaine [periplasm] + H2O [cytoplasm] -> ADP [cytoplasm] + crotonobetaine [cytoplasm] + H+ [cytoplasm] + phosphate [cytoplasm]. Crotono-betaine ABC transport, periplasmatic, no gene assigned.
- Cu2+ [extracellular] <-> Cu2+ [periplasm]. Cu2+ diffusion extracellular to periplasm, no gene assigned.
- ATP [cytoplasm] + Cu2+ [periplasm] + H2O [cytoplasm] -> ADP [cytoplasm] + Cu2+ [cytoplasm] + H+ [cytoplasm] + phosphate [cytoplasm]. Copper transport via ABC system, periplasmatic, no gene assigned.
- ATP [cytoplasm] + Cu2+ [cytoplasm] + H2O [cytoplasm] -> ADP [cytoplasm] + Cu2+ [periplasm] + H+ [cytoplasm] + phosphate [cytoplasm]. Copper export via ATPase, periplasmatic, no gene assigned.
- Clonazepam [extracellular] <-> Clonazepam [periplasm]. Clonazepam diffusion extracellular to periplasm, no gene assigned.
- Clonazepam [periplasm] <-> Clonazepam [cytoplasm]. Clonazepam transport, reversible, hypothetical reaction, periplasmatic, no gene assigned.
- Gemcitabine [extracellular] <-> Gemcitabine [periplasm]. Gemcitabine diffusion extracellular to periplasm, no gene assigned.
- ATP [cytoplasm] + Gemcitabine [periplasm] + H2O [cytoplasm] -> ADP [cytoplasm] + Gemcitabine [cytoplasm] + H+ [cytoplasm] + phosphate [cytoplasm]. Gemcitabine (2,2-difluorodeoxycytidine) Purine nucleoside ABC transporter, periplasmatic, no gene assigned.
- 2,2-Difluorodeoxyuridine [cytoplasm] -> 2,2-Difluorodeoxyuridine [periplasm]. 2,2-Difluorodeoxyuridine export, periplasmatic, no gene assigned.
- 2,2-Difluorodeoxyuridine [extracellular] <-> 2,2-Difluorodeoxyuridine [periplasm]. 2,2-Difluorodeoxyuridine diffusion extracellular to periplasm, no gene assigned.
- Deoxyguanosine [extracellular] <-> Deoxyguanosine [periplasm]. Deoxyguanosine diffusion extracellular to periplasm, no gene assigned.
- Deoxyguanosine [periplasm] + H+ [periplasm] <-> Deoxyguanosine [cytoplasm] + H+ [cytoplasm]. Deoxyguanosine transport via proton symport reversible, periplasmatic, no gene assigned.
- 2-deoxy-D-ribose [extracellular] <-> 2-deoxy-D-ribose [periplasm]. 2-deoxy-D-ribose diffusion extracellular to periplasm, no gene assigned.
- ATP [cytoplasm] + 2-deoxy-D-ribose [periplasm] + H2O [cytoplasm] -> ADP [cytoplasm] + 2-deoxy-D-ribose [cytoplasm] + H+ [cytoplasm] + phosphate [cytoplasm]. Deoxyribose transport via ABC system, periplasmatic, no gene assigned.
- Fe2+ [extracellular] <-> Fe2+ [periplasm]. Fe2+ diffusion extracellular to periplasm, no gene assigned.
- ATP [cytoplasm] + Fe2+ [periplasm] + H2O [cytoplasm] -> ADP [cytoplasm] + Fe2+ [cytoplasm] + H+ [cytoplasm] + phosphate [cytoplasm]. iron (II) transport via ABC system, periplasmatic, no gene assigned.
- Fe3+ [extracellular] <-> Fe3+ [periplasm]. Fe3+ diffusion extracellular to periplasm, no gene assigned.
- ATP [cytoplasm] + Fe3+ [periplasm] + H2O [cytoplasm] -> ADP [cytoplasm] + Fe3+ [cytoplasm] + H+ [cytoplasm] + phosphate [cytoplasm]. iron (III) transport via ABC system, periplasmatic (EC 3.6.3.30), no gene assigned.
- Folate [extracellular] <-> Folate [periplasm]. Folate diffusion extracellular to periplasm, no gene assigned.
- ATP [cytoplasm] + Folate [periplasm] + H2O [cytoplasm] -> ADP [cytoplasm] + Folate [cytoplasm] + H+ [cytoplasm] + phosphate [cytoplasm]. Folate transport via ECF transporter, periplasmatic, no gene assigned.
- ATP [cytoplasm] + Folate [cytoplasm] + H2O [cytoplasm] -> ADP [cytoplasm] + Folate [periplasm] + H+ [cytoplasm] + phosphate [cytoplasm]. Folate Transport by ABCa11, periplasmatic, no gene assigned.
- D-Fructose [extracellular] <-> D-Fructose [periplasm]. D-Fructose diffusion extracellular to periplasm, no gene assigned.
- D-Fructose [periplasm] + Phosphoenolpyruvate [cytoplasm] -> D-Fructose 1-phosphate [cytoplasm] + Pyruvate [cytoplasm]. D-fructose transport via PEP:Pyr PTS, periplasmatic, no gene assigned.
- gamma-butyrobetaine [extracellular] <-> gamma-butyrobetaine [periplasm]. gamma-butyrobetaine diffusion extracellular to periplasm, no gene assigned.
- ATP [cytoplasm] + gamma-butyrobetaine [periplasm] + H2O [cytoplasm] -> ADP [cytoplasm] + gamma-butyrobetaine [cytoplasm] + H+ [cytoplasm] + phosphate [cytoplasm]. gbbtn[c] ABC transport, periplasmatic, no gene assigned.
- D-glucose [extracellular] <-> D-glucose [periplasm]. D-glucose diffusion extracellular to periplasm, no gene assigned.
- ATP [cytoplasm] + D-glucose [periplasm] + H2O [cytoplasm] -> ADP [cytoplasm] + D-glucose [cytoplasm] + H+ [cytoplasm] + phosphate [cytoplasm]. D-glucose transport via ABC system, periplasmatic (EC 3.6.3.17), no gene assigned.
- L-glutamine [extracellular] <-> L-glutamine [periplasm]. L-glutamine diffusion extracellular to periplasm, no gene assigned.
- L-glutamate [extracellular] <-> L-glutamate [periplasm]. L-glutamate diffusion extracellular to periplasm, no gene assigned.
- L-glutamate [periplasm] + H+ [periplasm] <-> L-glutamate [cytoplasm] + H+ [cytoplasm]. L-glutamate transport via proton symport, reversible, periplasmatic, no gene assigned.
- L-glutamate [periplasm] + Sodium [periplasm] -> L-glutamate [cytoplasm] + Sodium [cytoplasm]. Major Facilitator (Mfs) Tcdb:2.A.18.6.3, periplasmatic, no gene assigned.
- Glycyl-L-asparagine [extracellular] <-> Glycyl-L-asparagine [periplasm]. Glycyl-L-asparagine diffusion extracellular to periplasm, no gene assigned.
- ATP [cytoplasm] + Glycyl-L-asparagine [periplasm] + H2O [cytoplasm] -> ADP [cytoplasm] + Glycyl-L-asparagine [cytoplasm] + H+ [cytoplasm] + phosphate [cytoplasm]. Glycyl-L-asparagine transport via ABC system, periplasmatic, no gene assigned.
- Glycyl-L-aspartate [extracellular] <-> Glycyl-L-aspartate [periplasm]. Glycyl-L-aspartate diffusion extracellular to periplasm, no gene assigned.
- ATP [cytoplasm] + Glycyl-L-aspartate [periplasm] + H2O [cytoplasm] -> ADP [cytoplasm] + Glycyl-L-aspartate [cytoplasm] + H+ [cytoplasm] + phosphate [cytoplasm]. Glycyl-L-aspartate transport via ABC system, periplasmatic, no gene assigned.
- glycine betaine [extracellular] <-> glycine betaine [periplasm]. glycine betaine diffusion extracellular to periplasm, no gene assigned.
- ATP [cytoplasm] + glycine betaine [periplasm] + H2O [cytoplasm] -> ADP [cytoplasm] + glycine betaine [cytoplasm] + H+ [cytoplasm] + phosphate [cytoplasm]. Glycine betaine transport via ABC system, periplasmatic, no gene assigned.
- Glycerol 3-phosphate [extracellular] <-> Glycerol 3-phosphate [periplasm]. Glycerol 3-phosphate diffusion extracellular to periplasm, no gene assigned.
- ATP [cytoplasm] + Glycerol 3-phosphate [periplasm] + H2O [cytoplasm] -> ADP [cytoplasm] + Glycerol 3-phosphate [cytoplasm] + H+ [cytoplasm] + phosphate [cytoplasm]. sn-Glycerol 3-phosphate transport via ABC system, periplasmatic (EC 3.6.3.20), no gene assigned.
- Gly-Cys [extracellular] <-> Gly-Cys [periplasm]. Gly-Cys diffusion extracellular to periplasm, no gene assigned.
- ATP [cytoplasm] + Gly-Cys [periplasm] + H2O [cytoplasm] -> ADP [cytoplasm] + Gly-Cys [cytoplasm] + H+ [cytoplasm] + phosphate [cytoplasm]. Gly-Cys ABC transporter, periplasmatic, no gene assigned.
- Glycyl-L-glutamine [extracellular] <-> Glycyl-L-glutamine [periplasm]. Glycyl-L-glutamine diffusion extracellular to periplasm, no gene assigned.
- ATP [cytoplasm] + Glycyl-L-glutamine [periplasm] + H2O [cytoplasm] -> ADP [cytoplasm] + Glycyl-L-glutamine [cytoplasm] + H+ [cytoplasm] + phosphate [cytoplasm]. Glycyl-L-glutamine transport via ABC system, periplasmatic, no gene assigned.
- Glycyl-L-glutamate [extracellular] <-> Glycyl-L-glutamate [periplasm]. Glycyl-L-glutamate diffusion extracellular to periplasm, no gene assigned.
- ATP [cytoplasm] + Glycyl-L-glutamate [periplasm] + H2O [cytoplasm] -> ADP [cytoplasm] + Glycyl-L-glutamate [cytoplasm] + H+ [cytoplasm] + phosphate [cytoplasm]. Glycyl-L-glutamate transport via ABC system, periplasmatic, no gene assigned.
- Glycylleucine [extracellular] <-> Glycylleucine [periplasm]. Glycylleucine diffusion extracellular to periplasm, no gene assigned.
- Glycylleucine [periplasm] + H+ [periplasm] -> Glycylleucine [cytoplasm] + H+ [cytoplasm]. Transport of Glycylleucine by the Apical Pept1 Amino Acid Transporters, periplasmatic, no gene assigned.
- Glycyl-L-methionine [extracellular] <-> Glycyl-L-methionine [periplasm]. Glycyl-L-methionine diffusion extracellular to periplasm, no gene assigned.
- ATP [cytoplasm] + Glycyl-L-methionine [periplasm] + H2O [cytoplasm] -> ADP [cytoplasm] + Glycyl-L-methionine [cytoplasm] + H+ [cytoplasm] + phosphate [cytoplasm]. Glycyl-L-methionine transport via ABC system, periplasmatic, no gene assigned.
- Glycylphenylalanine [extracellular] <-> Glycylphenylalanine [periplasm]. Glycylphenylalanine diffusion extracellular to periplasm, no gene assigned.
- ATP [cytoplasm] + Glycylphenylalanine [periplasm] + H2O [cytoplasm] -> ADP [cytoplasm] + Glycylphenylalanine [cytoplasm] + H+ [cytoplasm] + phosphate [cytoplasm]. Glycyl-L-phenylalanine transport via ABC system, periplasmatic, no gene assigned.
- Glycylproline [extracellular] <-> Glycylproline [periplasm]. Glycylproline diffusion extracellular to periplasm, no gene assigned.
- ATP [cytoplasm] + Glycylproline [periplasm] + H2O [cytoplasm] -> ADP [cytoplasm] + Glycylproline [cytoplasm] + H+ [cytoplasm] + phosphate [cytoplasm]. Glycyl-L-proline transport via ABC system, periplasmatic, no gene assigned.
- Glycyl-L-tyrosine [extracellular] <-> Glycyl-L-tyrosine [periplasm]. Glycyl-L-tyrosine diffusion extracellular to periplasm, no gene assigned.
- ATP [cytoplasm] + Glycyl-L-tyrosine [periplasm] + H2O [cytoplasm] -> ADP [cytoplasm] + Glycyl-L-tyrosine [cytoplasm] + H+ [cytoplasm] + phosphate [cytoplasm]. Glycyl-L-tyrosine transport via ABC system, periplasmatic, no gene assigned.
- H2O [extracellular] <-> H2O [periplasm]. Water diffusion extracellular to periplasm, no gene assigned.
- H2O [periplasm] <-> H2O [cytoplasm]. H2O Transport via Diffusion, periplasmatic, no gene assigned.
- ATP [cytoplasm] + H2O [cytoplasm] + Hg2+ [cytoplasm] -> ADP [cytoplasm] + H+ [cytoplasm] + Hg2+ [periplasm] + phosphate [cytoplasm]. Mercury (Hg+2) ABC transporter, periplasmatic, no gene assigned.
- Hg2+ [extracellular] <-> Hg2+ [periplasm]. Hg2+ diffusion extracellular to periplasm, no gene assigned.
- L-histidine [extracellular] <-> L-histidine [periplasm]. L-histidine diffusion extracellular to periplasm, no gene assigned.
- L-histidine [cytoplasm] <-> L-histidine [periplasm]. Transport of L-Histidine by Y+ Transporter, periplasmatic, no gene assigned.
- H+ [periplasm] + L-histidine [periplasm] -> H+ [cytoplasm] + L-histidine [cytoplasm]. L histidine transport in via proton symport, periplasmatic, no gene assigned.
- Hypoxanthine [extracellular] <-> Hypoxanthine [periplasm]. Hypoxanthine diffusion extracellular to periplasm, no gene assigned.
- Hypoxanthine [periplasm] -> Hypoxanthine [cytoplasm]. Hypoxanthine transport irreversible, periplasmatic, no gene assigned.
- H+ [extracellular] <-> H+ [periplasm]. proton diffusion extracellular to periplasm, no gene assigned.
- L-isoleucine [extracellular] <-> L-isoleucine [periplasm]. L-isoleucine diffusion extracellular to periplasm, no gene assigned.
- ATP [cytoplasm] + H2O [cytoplasm] + L-isoleucine [periplasm] -> ADP [cytoplasm] + H+ [cytoplasm] + L-isoleucine [cytoplasm] + phosphate [cytoplasm]. L-isoleucine transport via ABC system, periplasmatic, no gene assigned.
- H+ [periplasm] + L-isoleucine [periplasm] <-> H+ [cytoplasm] + L-isoleucine [cytoplasm]. L-isoleucine reversible transport via proton symport, periplasmatic, no gene assigned.
- L-isoleucine [periplasm] + Sodium [periplasm] -> L-isoleucine [cytoplasm] + Sodium [cytoplasm]. Transport of L-Isoleucine  via Sodium Symport, periplasmatic, no gene assigned.
- potassium [extracellular] <-> potassium [periplasm]. potassium diffusion extracellular to periplasm, no gene assigned.
- potassium [periplasm] <-> potassium [cytoplasm]. potassium transport via uniport reversible (facilitated diffusion), periplasmatic, no gene assigned.
- H+ [periplasm] + potassium [cytoplasm] -> H+ [cytoplasm] + potassium [periplasm]. potassium proton antiporter irreversible, periplasmatic, no gene assigned.
- L-leucine [extracellular] <-> L-leucine [periplasm]. L-leucine diffusion extracellular to periplasm, no gene assigned.
- ATP [cytoplasm] + H2O [cytoplasm] + L-leucine [periplasm] -> ADP [cytoplasm] + H+ [cytoplasm] + L-leucine [cytoplasm] + phosphate [cytoplasm]. L-leucine transport via ABC system, periplasmatic, no gene assigned.
- H+ [periplasm] + L-leucine [periplasm] <-> H+ [cytoplasm] + L-leucine [cytoplasm]. L-leucine reversible transport via proton symport, periplasmatic, no gene assigned.
- L-leucine [periplasm] + Sodium [periplasm] -> L-leucine [cytoplasm] + Sodium [cytoplasm]. Transport of L-Leucine via Sodium Symport, periplasmatic, no gene assigned.
- L-lysine [extracellular] <-> L-lysine [periplasm]. L-lysine diffusion extracellular to periplasm, no gene assigned.
- ATP [cytoplasm] + H2O [cytoplasm] + L-lysine [periplasm] -> ADP [cytoplasm] + H+ [cytoplasm] + L-lysine [cytoplasm] + phosphate [cytoplasm]. L-lysine transport via ABC system, periplasmatic (EC 3.6.3.21), no gene assigned.
- H+ [periplasm] + L-lysine [periplasm] <-> H+ [cytoplasm] + L-lysine [cytoplasm]. L-lysine reversible transport via proton symport, periplasmatic, no gene assigned.
- Maltohexaose [extracellular] <-> Maltohexaose [periplasm]. Maltohexaose diffusion extracellular to periplasm, no gene assigned.
- ATP [cytoplasm] + H2O [cytoplasm] + Maltohexaose [periplasm] -> ADP [cytoplasm] + H+ [cytoplasm] + Maltohexaose [cytoplasm] + phosphate [cytoplasm]. maltohexaose transport via ABC system, periplasmatic, no gene assigned.
- maltotriose [extracellular] <-> maltotriose [periplasm]. maltotriose diffusion extracellular to periplasm, no gene assigned.
- ATP [cytoplasm] + H2O [cytoplasm] + maltotriose [periplasm] -> ADP [cytoplasm] + H+ [cytoplasm] + maltotriose [cytoplasm] + phosphate [cytoplasm]. Maltotriose transport via ABC system, periplasmatic (EC 3.6.3), no gene assigned.
- Maltose [extracellular] <-> Maltose [periplasm]. Maltose diffusion extracellular to periplasm, no gene assigned.
- ATP [cytoplasm] + H2O [cytoplasm] + Maltose [periplasm] -> ADP [cytoplasm] + H+ [cytoplasm] + Maltose [cytoplasm] + phosphate [cytoplasm]. maltose transport via ABC system, periplasmatic (EC 3.6.3.19), no gene assigned.
- L-methionyl-L-alanine [extracellular] <-> L-methionyl-L-alanine [periplasm]. L-methionyl-L-alanine diffusion extracellular to periplasm, no gene assigned.
- ATP [cytoplasm] + H2O [cytoplasm] + L-methionyl-L-alanine [periplasm] -> ADP [cytoplasm] + H+ [cytoplasm] + L-methionyl-L-alanine [cytoplasm] + phosphate [cytoplasm]. L-methionyl-L-alanine transport via ABC system, periplasmatic, no gene assigned.
- L-methionine-R-sulfoxide [extracellular] <-> L-methionine-R-sulfoxide [periplasm]. L-methionine-R-sulfoxide diffusion extracellular to periplasm, no gene assigned.
- ATP [cytoplasm] + H2O [cytoplasm] + L-methionine-R-sulfoxide [periplasm] -> ADP [cytoplasm] + H+ [cytoplasm] + L-methionine-R-sulfoxide [cytoplasm] + phosphate [cytoplasm]. L-methionine R-oxide transport via ABC system, periplasmatic, no gene assigned.
- L-Methionine Sulfoxide [extracellular] <-> L-Methionine Sulfoxide [periplasm]. L-Methionine Sulfoxide diffusion extracellular to periplasm, no gene assigned.
- ATP [cytoplasm] + H2O [cytoplasm] + L-Methionine Sulfoxide [periplasm] -> ADP [cytoplasm] + H+ [cytoplasm] + L-Methionine Sulfoxide [cytoplasm] + phosphate [cytoplasm]. L-methionine S-oxide transport via ABC system, periplasmatic, no gene assigned.
- D-Methionine [extracellular] <-> D-Methionine [periplasm]. D-Methionine diffusion extracellular to periplasm, no gene assigned.
- ATP [cytoplasm] + H2O [cytoplasm] + D-Methionine [periplasm] -> ADP [cytoplasm] + H+ [cytoplasm] + D-Methionine [cytoplasm] + phosphate [cytoplasm]. D-methionine transport via ABC system, periplasmatic, no gene assigned.
- L-methionine [extracellular] <-> L-methionine [periplasm]. L-methionine diffusion extracellular to periplasm, no gene assigned.
- ATP [cytoplasm] + H2O [cytoplasm] + L-methionine [periplasm] -> ADP [cytoplasm] + H+ [cytoplasm] + L-methionine [cytoplasm] + phosphate [cytoplasm]. L-methionine transport via ABC system, periplasmatic, no gene assigned.
- H+ [periplasm] + L-methionine [periplasm] <-> H+ [cytoplasm] + L-methionine [cytoplasm]. L-methionine reversible transport via proton symport, periplasmatic, no gene assigned.
- magnesium [extracellular] <-> magnesium [periplasm]. magnesium diffusion extracellular to periplasm, no gene assigned.
- ATP [cytoplasm] + H2O [cytoplasm] + magnesium [periplasm] -> ADP [cytoplasm] + H+ [cytoplasm] + magnesium [cytoplasm] + phosphate [cytoplasm]. magnesium transport via ABC system, periplasmatic, no gene assigned.
- Mn2+ [extracellular] <-> Mn2+ [periplasm]. Mn2+ diffusion extracellular to periplasm, no gene assigned.
- ATP [cytoplasm] + H2O [cytoplasm] + Mn2+ [periplasm] -> ADP [cytoplasm] + H+ [cytoplasm] + Mn2+ [cytoplasm] + phosphate [cytoplasm]. manganese transport via ABC system, periplasmatic, no gene assigned.
- Sodium [extracellular] <-> Sodium [periplasm]. Sodium diffusion extracellular to periplasm, no gene assigned.
- Nicotinate [extracellular] <-> Nicotinate [periplasm]. Nicotinate diffusion extracellular to periplasm, no gene assigned.
- ATP [cytoplasm] + H2O [cytoplasm] + Nicotinate [periplasm] -> ADP [cytoplasm] + H+ [cytoplasm] + Nicotinate [cytoplasm] + phosphate [cytoplasm]. Nicotinic acid transport in via ABC transporter, periplasmatic, no gene assigned.
- H+ [periplasm] + Sodium [cytoplasm] <-> H+ [cytoplasm] + Sodium [periplasm]. Sodium Proton Antiporter (H:Na Is 1:1), periplasmatic, no gene assigned.
- Nitrosochloramphenicol [extracellular] <-> Nitrosochloramphenicol [periplasm]. Nitrosochloramphenicol diffusion extracellular to periplasm, no gene assigned.
- Nitrosochloramphenicol [periplasm] <-> Nitrosochloramphenicol [cytoplasm]. Nitrosochloramphenicol transport, reversible, hypothetical reaction, periplasmatic, no gene assigned.
- Ammonium [periplasm] <-> Ammonium [cytoplasm]. Transport of Ammonium ion, periplasmatic, no gene assigned.
- Ammonium [extracellular] <-> Ammonium [periplasm]. Ammonium diffusion extracellular to periplasm, no gene assigned.
- Nitrazepam, Benzalin, Neozepam [extracellular] <-> Nitrazepam, Benzalin, Neozepam [periplasm]. Nitrazepam, Benzalin, Neozepam diffusion extracellular to periplasm, no gene assigned.
- Nitrazepam, Benzalin, Neozepam [periplasm] <-> Nitrazepam, Benzalin, Neozepam [cytoplasm]. Nitrazepam transport, reversible, hypothetical reaction, periplasmatic, no gene assigned.
- O2 [extracellular] <-> O2 [periplasm]. O2 diffusion extracellular to periplasm, no gene assigned.
- O2 [periplasm] <-> O2 [cytoplasm]. O2 Transport (Diffusion), periplasmatic, no gene assigned.
- Lead [extracellular] <-> Lead [periplasm]. Lead diffusion extracellular to periplasm, no gene assigned.
- ATP [cytoplasm] + H2O [cytoplasm] + Lead [cytoplasm] -> ADP [cytoplasm] + H+ [cytoplasm] + Lead [periplasm] + phosphate [cytoplasm]. Lead (Pb+2) ABC transporter, periplasmatic, no gene assigned.
- p-Cresol [extracellular] <-> p-Cresol [periplasm]. p-Cresol diffusion extracellular to periplasm, no gene assigned.
- H+ [periplasm] + p-Cresol [periplasm] <-> H+ [cytoplasm] + p-Cresol [cytoplasm]. p-cresol transport via proton symport, periplasmatic, no gene assigned.
- L-phenylalanine [extracellular] <-> L-phenylalanine [periplasm]. L-phenylalanine diffusion extracellular to periplasm, no gene assigned.
- Pimelate [extracellular] <-> Pimelate [periplasm]. Pimelate diffusion extracellular to periplasm, no gene assigned.
- Pimelate [periplasm] <-> Pimelate [cytoplasm]. pimelate transport via diffusion, reversible, periplasmatic, no gene assigned.
- ATP [cytoplasm] + H2O [cytoplasm] + phosphate [periplasm] -> ADP [cytoplasm] + H+ [cytoplasm] + 2 phosphate [cytoplasm]. phosphate transport via ABC system, periplasmatic, no gene assigned.
- 3 Sodium [periplasm] + phosphate [periplasm] -> 3 Sodium [cytoplasm] + phosphate [cytoplasm]. PIt7ir, periplasmatic, no gene assigned.
- phosphate [extracellular] <-> phosphate [periplasm]. hydrogenphosphate diffusion extracellular to periplasm, no gene assigned.
- (R)-Pantothenate [extracellular] <-> (R)-Pantothenate [periplasm]. (R)-Pantothenate diffusion extracellular to periplasm, no gene assigned.
- Sodium [periplasm] + (R)-Pantothenate [periplasm] -> Sodium [cytoplasm] + (R)-Pantothenate [cytoplasm]. Pantothenate sodium symporter, periplasmatic, no gene assigned.
- H+ [cytoplasm] + Propionate [cytoplasm] <-> H+ [periplasm] + Propionate [periplasm]. Propionate transport via proton symport reversible, periplasmatic, no gene assigned.
- Propionate [extracellular] <-> Propionate [periplasm]. propionate diffusion extracellular to periplasm, no gene assigned.
- L-proline [extracellular] <-> L-proline [periplasm]. L-proline diffusion extracellular to periplasm, no gene assigned.
- Sodium [periplasm] + L-proline [periplasm] <-> Sodium [cytoplasm] + L-proline [cytoplasm]. proline transporter, periplasmatic, no gene assigned.
- Putrescine [extracellular] <-> Putrescine [periplasm]. Putrescine diffusion extracellular to periplasm, no gene assigned.
- ATP [cytoplasm] + H2O [cytoplasm] + Putrescine [periplasm] -> ADP [cytoplasm] + H+ [cytoplasm] + phosphate [cytoplasm] + Putrescine [cytoplasm]. Putrescine-ABC transport, periplasmatic (EC 3.6.3.31), no gene assigned.
- Pyridoxine [extracellular] <-> Pyridoxine [periplasm]. Pyridoxine diffusion extracellular to periplasm, no gene assigned.
- ATP [cytoplasm] + H2O [cytoplasm] + Pyridoxine [periplasm] -> ADP [cytoplasm] + H+ [cytoplasm] + phosphate [cytoplasm] + Pyridoxine [cytoplasm]. Pyridoxine transport via ECF transporter, periplasmatic, no gene assigned.
- ATP [cytoplasm] + H2O [cytoplasm] + Ubiquinone-8 [periplasm] -> ADP [cytoplasm] + H+ [cytoplasm] + phosphate [cytoplasm] + Ubiquinone-8 [cytoplasm]. Ubiquinone-8 uptake via ABC transporter, periplasmatic, no gene assigned.
- Ubiquinone-8 [extracellular] <-> Ubiquinone-8 [periplasm]. Ubiquinone-8 diffusion extracellular to periplasm, no gene assigned.
- D-ribose [extracellular] <-> D-ribose [periplasm]. D-ribose diffusion extracellular to periplasm, no gene assigned.
- ATP [cytoplasm] + H2O [cytoplasm] + D-ribose [periplasm] -> ADP [cytoplasm] + H+ [cytoplasm] + phosphate [cytoplasm] + D-ribose [cytoplasm]. D-ribose transport via ABC system, periplasmatic (EC 3.6.3.17), no gene assigned.
- ATP [cytoplasm] + H2O [cytoplasm] + D-ribose [cytoplasm] -> ADP [cytoplasm] + H+ [cytoplasm] + phosphate [cytoplasm] + D-ribose [periplasm]. D-ribose transport out via ABC system, periplasmatic, no gene assigned.
- L-serine [extracellular] <-> L-serine [periplasm]. L-serine diffusion extracellular to periplasm, no gene assigned.
- H+ [periplasm] + L-serine [periplasm] <-> H+ [cytoplasm] + L-serine [cytoplasm]. L-serine reversible transport via proton symport, periplasmatic, no gene assigned.
- Siroheme [extracellular] <-> Siroheme [periplasm]. Siroheme diffusion extracellular to periplasm, no gene assigned.
- ATP [cytoplasm] + H2O [cytoplasm] + Siroheme [periplasm] -> ADP [cytoplasm] + H+ [cytoplasm] + phosphate [cytoplasm] + Siroheme [cytoplasm]. Siroheme transport via ABC system, periplasmatic, no gene assigned.
- sulfate [extracellular] <-> sulfate [periplasm]. sulfate diffusion extracellular to periplasm, no gene assigned.
- H+ [periplasm] + sulfate [periplasm] <-> H+ [cytoplasm] + sulfate [cytoplasm]. sulfate transport in via proton symport, periplasmatic, no gene assigned.
- Spermidine [extracellular] <-> Spermidine [periplasm]. Spermidine diffusion extracellular to periplasm, no gene assigned.
- ATP [cytoplasm] + H2O [cytoplasm] + Spermidine [periplasm] -> ADP [cytoplasm] + H+ [cytoplasm] + phosphate [cytoplasm] + Spermidine [cytoplasm]. spermidine transport via ABC system, periplasmatic (EC 3.6.3.31), no gene assigned.
- Succinate [extracellular] <-> Succinate [periplasm]. Succinate diffusion extracellular to periplasm, no gene assigned.
- H+ [periplasm] + Succinate [periplasm] <-> H+ [cytoplasm] + Succinate [cytoplasm]. succinate transport via proton symport, periplasmatic, no gene assigned.
- Thymidine [extracellular] <-> Thymidine [periplasm]. Thymidine diffusion extracellular to periplasm, no gene assigned.
- tetradecanoate (n-C14:0) [extracellular] <-> tetradecanoate (n-C14:0) [periplasm]. tetradecanoate (n-C14:0) diffusion extracellular to periplasm, no gene assigned.
- tetradecanoate (n-C14:0) [periplasm] <-> tetradecanoate (n-C14:0) [cytoplasm]. Tetradecanoate (Transport), periplasmatic, no gene assigned.
- uracil [extracellular] <-> uracil [periplasm]. uracil diffusion extracellular to periplasm, no gene assigned.
- H+ [periplasm] + uracil [periplasm] -> H+ [cytoplasm] + uracil [cytoplasm]. uracil transport in via proton symport, periplasmatic, no gene assigned.
- L-valine [extracellular] <-> L-valine [periplasm]. L-valine diffusion extracellular to periplasm, no gene assigned.
- ATP [cytoplasm] + H2O [cytoplasm] + L-valine [periplasm] -> ADP [cytoplasm] + H+ [cytoplasm] + phosphate [cytoplasm] + L-valine [cytoplasm]. L-valine transport via ABC system, periplasmatic, no gene assigned.
- H+ [periplasm] + L-valine [periplasm] <-> H+ [cytoplasm] + L-valine [cytoplasm]. L-valine reversible transport via proton symport, periplasmatic, no gene assigned.
- Sodium [periplasm] + L-valine [periplasm] -> Sodium [cytoplasm] + L-valine [cytoplasm]. L-Valine Transport in via Sodium Symport, periplasmatic, no gene assigned.
- Zinc [extracellular] <-> Zinc [periplasm]. Zinc diffusion extracellular to periplasm, no gene assigned.
- ATP [cytoplasm] + H2O [cytoplasm] + Zinc [periplasm] -> ADP [cytoplasm] + H+ [cytoplasm] + phosphate [cytoplasm] + Zinc [cytoplasm]. zinc transport via ABC system, periplasmatic (EC 3.6.3.5), no gene assigned.

Subsystem: Transport, periplasmatic